# Ceacam2
Organism: Mus musculus (translated from human by orthology)
Evidence: text mining, prediction, high-throughput screens or automatic expansion of pathway diagrams; not curated as such by hand
Identifier: Q925P2
Protein name: Cell adhesion molecule CEACAM2

Text-mined or predicted regulation:
1. Lyn (Tyrosine-protein kinase Lyn) acts on Ceacam2 [NetworKIN; PMID 17570479]
2. Ar (Androgen receptor) induces transcription of Ceacam2 [ExTRI, GEREDB; PMID 11694347]
3. Ebf1 (Transcription factor COE1) induces transcription of Ceacam2 [ExTRI, GEREDB; PMID 17429843]
4. Transcription factors without a cited paper, each regulates transcription of Ceacam2: Brca1, Ccnt2, Cebpb, Chd2, E2f4, E2f6, Egr1, Ep300, Gata2, Gtf2b, Hdac2, Hey1, Hmgn3, Jund, Mafk, Max, Mxi1, Myc, Nanog, Pax5, Polr3a, Rxra, Sin3a, Six5, Spi1, Srf, Tal1, Tbp, Tcf12, Yy1, Znf263 [ENCODE-distal]; Cebpa, Foxa1, Mitf, Prdm14, Stat1 [PAZAR, DoRothEA confidence D]; Ctcf [ENCODE-distal, ENCODE-proximal, PAZAR, DoRothEA confidence D]; Nr2f6 [ReMap, DoRothEA confidence D]; Rad21 [ENCODE-proximal]